A KEGG organism pathway
Organism: Planktothrix pseudagardhii (Prokaryotes > Bacteria > Cyanobacteriota > Planktothrix)
Derived from the reference map by orthology, which does not show that the pathway is active here.

[Reactions]
  3-Oxohexanoyl-CoA <=> Butanoyl-CoA + Acetyl-CoA. Acetyl-CoA + Butanoyl-CoA <=> CoA + 3-Oxohexanoyl-CoA (R01177, EC 2.3.1.9). Catalysed by acetyl-CoA C-acetyltransferase: phaA (NO713_03272).
  Acetoacetyl-CoA <=> Acetyl-CoA. 2 Acetyl-CoA <=> CoA + Acetoacetyl-CoA (R00238, EC 2.3.1.9). Catalysed by acetyl-CoA C-acetyltransferase: phaA.
  Hexadecanoic acid <=> Palmitoyl-CoA. ATP + Hexadecanoic acid + CoA <=> AMP + Palmitoyl-CoA + Diphosphate (R01280, EC 6.2.1.3). Catalysed by long-chain-fatty-acid---CoA ligase: AAE16 (NO713_04576).
  Primary alcohol <=> Aldehyde. Primary alcohol + NAD+ <=> Aldehyde + NADH + H+ (R00623, EC 1.1.1.1). Catalysed by S-(hydroxymethyl)glutathione dehydrogenase / alcohol dehydrogenase: adhI (NO713_01358); acetaldehyde dehydrogenase / alcohol dehydrogenase: adhE (NO713_00670).
  Aldehyde <=> Fatty acid. Aldehyde + NAD+ + H2O <=> Fatty acid + NADH + H+ (R00631, EC 1.2.1.3). Catalysed by aldehyde dehydrogenase (NAD+): Aldh2 (NO713_00426), ywdH (NO713_03558).

This pathway is Fatty acid degradation - Planktothrix pseudagardhii.
KEGG pathway ppsu00071
Class: Metabolism > Lipid metabolism

[Modules complete in this genome]
  beta-Oxidation, acyl-CoA synthesis (M00086)
